Organism: Pseudovibrio exalbescens. Proteins placed by automatic annotation (unreviewed entries).

Member: glutathione gamma-glutamate hydrolase (EC 3.4.19.13); gamma-glutamyltransferase (EC 2.3.2.2). Genes: A3843_07755 (A0A1U7JJ07)
  glutathione + H2O = L-cysteinylglycine + L-glutamate [RHEA:28807]
  an N-terminal (5-L-glutamyl)-[peptide] + an alpha-amino acid = 5-L-glutamyl amino acid + an N-terminal L-alpha-aminoacyl-[peptide] [RHEA:23904]
  an S-substituted glutathione + H2O = an S-substituted L-cysteinylglycine + L-glutamate [RHEA:59468]
Member: glutathione gamma-glutamate hydrolase (EC 3.4.19.13); gamma-glutamyltransferase (EC 2.3.2.2). Genes: A3843_06330 (A0A1U7JJL8)
  glutathione + H2O = L-cysteinylglycine + L-glutamate [RHEA:28807]
  an S-substituted glutathione + H2O = an S-substituted L-cysteinylglycine + L-glutamate [RHEA:59468]
  an N-terminal (5-L-glutamyl)-[peptide] + an alpha-amino acid = 5-L-glutamyl amino acid + an N-terminal L-alpha-aminoacyl-[peptide] [RHEA:23904]

Pathway: glutathione metabolism (sulfur metabolism) in Pseudovibrio exalbescens.
